Membrane Metabolism in Leptospira alstonii GWTS 1
Subsystem of EMBL GEMs Leptospira alstonii GWTS 1, a genome-scale metabolic model of Leptospira alstonii GWTS 1. It holds 10 reactions and 1 gene.
The model file names no subsystems; reactions are grouped by the subsystem or pathway that their identifiers have in BiGG, VMH, KEGG or MetaCyc, so a group may be only a fragment of its pathway.

1. FASm220
   3 H+ + (S)-Methylmalonyl-CoA + 2 NADPH + Arachidic acid → CO2 + CoA + H2O + 2 NADP+ + Methyl behenic acid  (cytosol)
   Genes: WP_069605957.1

2. FASm240
   3 H+ + (S)-Methylmalonyl-CoA + 2 NADPH + Methyl behenic acid → CO2 + CoA + H2O + 2 NADP+ + Dimethyl lignoceric acid  (cytosol)
   Genes: WP_069605957.1

3. FASm260
   3 H+ + (S)-Methylmalonyl-CoA + 2 NADPH + Dimethyl lignoceric acid → CO2 + CoA + H2O + 2 NADP+ + Tri-methyl hexacosanoate  (cytosol)
   Genes: WP_069605957.1

4. FASm280
   3 H+ + (S)-Methylmalonyl-CoA + 2 NADPH + Tri-methyl hexacosanoate → CO2 + CoA + H2O + 2 NADP+ + Tetra-methyl octacosanoate  (cytosol)
   Genes: WP_069605957.1

5. PDIMAS
   2 H+ + 2 Tetra-methyl octacosanoate + Phthiocerol A → 2 H2O + Phthiocerol dimycocerosate A (Mtb)  (cytosol)

6. GGLUCT2
   5 L Glutamyl L alanine → L-Alanine + 5-Oxoproline  (cytosol)

7. PREPTHS
   14 H+ + 2 Malonyl-CoA + 2 (S)-Methylmalonyl-CoA + 10 NADPH + Eicosanoyl-ACP (n-C20:0) → 2 CO2 + 4 CoA + 5 H2O + 10 NADP+ + Phthiocerol precursor bound ACP  (cytosol)

8. PREPHACPH
   H2O + Phthiocerol precursor bound ACP → Acyl carrier protein + H+ + Phthiocerol precursor  (cytosol)

9. PHTHDLS
   H+ + Phthiocerol precursor → CO2 + Phthiodolone  (cytosol)

10. PHTHS
   S-Adenosyl-L-methionine + NADPH + Phthiodolone → S-Adenosyl-L-homocysteine + NADP+ + Phthiocerol A  (cytosol)